# Protein biosynthesis > ribosome biogenesis > small ribosomal subunit (SSU) > SSU proteome > component RPS27

Organism: Setaria viridis
Source: MapMan bin assignment (PLAZA 5.0)

Genes assigned to this bin (3):
- LOC117867046 (small ribosomal subunit protein eS27)
- LOC117862416 (small ribosomal subunit protein eS27)
- LOC117864161 (small ribosomal subunit protein eS27)

Identifier: 17.1.3.1.28
Parent bin: Protein biosynthesis > ribosome biogenesis > small ribosomal subunit (SSU) > SSU proteome
